Glycerol degradation via glycerol kinase pathway in Streptomyces spinoverrucosus

Class: Polyol metabolism. Proteins placed by automatic annotation (unreviewed entries).

Sub-pathway: sn-glycerol 3-phosphate from glycerol
Step 1 of 1: glycerol kinase (EC 2.7.1.30). Genes: glpK2_1 (SSP24_21070, A0A4Y3VBC3), glpK2_2 (SSP24_65390, A0A4Y3VPN2)
  glycerol + ATP = sn-glycerol 3-phosphate + ADP + H(+) [RHEA:21644]
